Alpha-ribazole biosynthesis in Nonomuraea turkmeniaca

Class: Nucleoside biosynthesis. Proteins placed by automatic annotation (unreviewed entries).

Sub-pathway: alpha-ribazole from 5,6-dimethylbenzimidazole
Step 1 of 2: nicotinate-nucleotide--dimethylbenzimidazole phosphoribosyltransferase (EC 2.4.2.21). Genes: cobT (ETD86_26555, A0A5S4FC60)
  5,6-dimethylbenzimidazole + nicotinate beta-D-ribonucleotide = alpha-ribazole 5'-phosphate + nicotinate + H(+) [RHEA:11196]
